Fatty acid synthesis in Staphylococcus xylosus ERR2221122
Subsystem of AGORA2 Staphylococcus xylosus ERR2221122, a genome-scale metabolic model of Staphylococcus xylosus ERR2221122, version 2.01. It holds 121 reactions and 18 genes.

reaction | equation | compartment | EC | gene rule | PMID
10-methyl-trans-undec-2-enoyl-ACPNAD+ oxidoreductase (A-specific) | 10-methyl-trans-undec-2-enoyl-ACP + H+ + NADH => 10-methyl-undecanoyl-ACP + NAD+ | cytosol | 1.3.1.9 | ERR2221122.contigs.RAST.CDS.121 | -
10-methyl-undecanoyl-ACPmalonyl-[acyl-carrier-protein] C-acyltransferase (decarboxylating) | 10-methyl-undecanoyl-ACP + H+ + Malonyl-[acyl-carrier protein] => 12-methyl-3-oxo-tridecanoyl-ACP + acyl carrier protein + CO2 | cytosol | 2.3.1.41 | (ERR2221122.contigs.RAST.CDS.144 or ERR2221122.contigs.RAST.CDS.302) and ERR2221122.contigs.RAST.CDS.143 | -
12-methyl-3-oxo-tridecanoyl-ACPNADP+ oxidoreductase | 12-methyl-3-oxo-tridecanoyl-ACP + H+ + NADPH <=> 12-methyl-3-hydroxy-tridecanoyl-ACP + NADP+ | cytosol | 1.1.1.100 | ERR2221122.contigs.RAST.CDS.2151 or ERR2221122.contigs.RAST.CDS.2503 or ERR2221122.contigs.RAST.CDS.57 or ERR2221122.contigs.RAST.CDS.2495 or ERR2221122.contigs.RAST.CDS.916 | -
Fatty-acyl-ACP synthase (n-C14:0ACP), reversed | acyl carrier protein + CO2 + H2O + Myristoyl-ACP (n-C14:0ACP) + 2 NADP+ => Dodecanoyl-ACP (n-C12:0ACP) + 3 H+ + Malonyl-[acyl-carrier protein] + 2 NADPH | cytosol | - | - | -
3-oxoacyl-[acyl-carrier-protein] synthase (n-C14:0) | Dodecanoyl-ACP (n-C12:0ACP) + H+ + Malonyl-[acyl-carrier protein] => 3-Oxotetradecanoyl-[acyl-carrier protein] + acyl carrier protein + CO2 | cytosol | 2.3.1.41 | ERR2221122.contigs.RAST.CDS.143 and (ERR2221122.contigs.RAST.CDS.302 or ERR2221122.contigs.RAST.CDS.144) | -
3-oxoacyl-[acyl-carrier-protein] reductase (n-C14:0) | 3-Oxotetradecanoyl-[acyl-carrier protein] + H+ + NADPH <=> (R)-3-Hydroxytetradecanoyl-[acyl-carrier protein] + NADP+ | cytosol | 1.1.1.100 | ERR2221122.contigs.RAST.CDS.2495 or ERR2221122.contigs.RAST.CDS.57 or ERR2221122.contigs.RAST.CDS.916 or ERR2221122.contigs.RAST.CDS.2503 or ERR2221122.contigs.RAST.CDS.2151 | -
3-hydroxyacyl-[acyl-carrier-protein] dehydratase (n-C14:0) | (R)-3-Hydroxytetradecanoyl-[acyl-carrier protein] => H2O + trans-Tetradec-2-enoyl-[acyl-carrier protein] | cytosol | 4.2.1.59 | - | -
enoyl-[acyl-carrier-protein] reductase (NADH) (n-C14:0) | H+ + NADH + trans-Tetradec-2-enoyl-[acyl-carrier protein] => Myristoyl-ACP (n-C14:0ACP) + NAD+ | cytosol | 1.3.1.9 | ERR2221122.contigs.RAST.CDS.121 | -
3-oxoacyl-[acyl-carrier-protein] synthase (n-C16:0) | H+ + Malonyl-[acyl-carrier protein] + Myristoyl-ACP (n-C14:0ACP) => 3-Oxohexadecanoyl-[acyl-carrier protein] + acyl carrier protein + CO2 | cytosol | 2.3.1.41 | ERR2221122.contigs.RAST.CDS.143 and (ERR2221122.contigs.RAST.CDS.144 or ERR2221122.contigs.RAST.CDS.302) | -
3-oxoacyl-[acyl-carrier-protein] reductase (n-C16:0) | 3-Oxohexadecanoyl-[acyl-carrier protein] + H+ + NADPH <=> R-3-hydroxypalmitoyl-[acyl-carrier protein] + NADP+ | cytosol | 1.1.1.100 | ERR2221122.contigs.RAST.CDS.916 or ERR2221122.contigs.RAST.CDS.2495 or ERR2221122.contigs.RAST.CDS.57 or ERR2221122.contigs.RAST.CDS.2503 or ERR2221122.contigs.RAST.CDS.2151 | -
3-hydroxyacyl-[acyl-carrier-protein] dehydratase (n-C16:0) | R-3-hydroxypalmitoyl-[acyl-carrier protein] => H2O + trans-Hexadec-2-enoyl-[acyl-carrier protein] | cytosol | 4.2.1.59 | - | -
enoyl-[acyl-carrier-protein] reductase (NADH) (n-C16:0) | H+ + NADH + trans-Hexadec-2-enoyl-[acyl-carrier protein] => NAD+ + Palmitoyl-ACP (n-C16:0ACP) | cytosol | 1.3.1.9 | ERR2221122.contigs.RAST.CDS.121 | -
3-oxoacyl-[acyl-carrier-protein] synthase (n-C18:0) | H+ + Malonyl-[acyl-carrier protein] + Palmitoyl-ACP (n-C16:0ACP) => 3-Oxooctadecanoyl-[acyl-carrier protein] + acyl carrier protein + CO2 | cytosol | 2.3.1.41 | ERR2221122.contigs.RAST.CDS.143 and (ERR2221122.contigs.RAST.CDS.144 or ERR2221122.contigs.RAST.CDS.302) | -
3-oxoacyl-[acyl-carrier-protein] reductase (n-C18:0) | 3-Oxooctadecanoyl-[acyl-carrier protein] + H+ + NADPH <=> (R)-3-Hydroxyoctadecanoyl-[acyl-carrier protein] + NADP+ | cytosol | 1.1.1.100 | ERR2221122.contigs.RAST.CDS.2151 or ERR2221122.contigs.RAST.CDS.2503 or ERR2221122.contigs.RAST.CDS.2495 or ERR2221122.contigs.RAST.CDS.57 or ERR2221122.contigs.RAST.CDS.916 | -
3-hydroxyacyl-[acyl-carrier-protein] dehydratase (n-C18:0) | (R)-3-Hydroxyoctadecanoyl-[acyl-carrier protein] => H2O + trans-octadec-2-enoyl-[acyl-carrier protein] | cytosol | 4.2.1.59 | - | -
enoyl-[acyl-carrier-protein] reductase (NADH) (n-C18:0) | H+ + NADH + trans-octadec-2-enoyl-[acyl-carrier protein] => NAD+ + Octadecanoyl-ACP (n-C18:0ACP) | cytosol | 1.3.1.9 | ERR2221122.contigs.RAST.CDS.121 | -
3-oxoacyl-[acyl-carrier-protein] synthase (n-C10:0) | H+ + Malonyl-[acyl-carrier protein] + Octanoyl-ACP (n-C8:0ACP) => 3-Oxodecanoyl-[acyl-carrier protein] + acyl carrier protein + CO2 | cytosol | 2.3.1.41 | ERR2221122.contigs.RAST.CDS.143 and (ERR2221122.contigs.RAST.CDS.302 or ERR2221122.contigs.RAST.CDS.144) | -
3-oxoacyl-[acyl-carrier-protein] reductase (n-C10:0) | 3-Oxodecanoyl-[acyl-carrier protein] + H+ + NADPH <=> (R)-3-Hydroxydecanoyl-[acyl-carrier protein] + NADP+ | cytosol | 1.1.1.100 | ERR2221122.contigs.RAST.CDS.916 or ERR2221122.contigs.RAST.CDS.2495 or ERR2221122.contigs.RAST.CDS.57 or ERR2221122.contigs.RAST.CDS.2503 or ERR2221122.contigs.RAST.CDS.2151 | -
3-hydroxyacyl-[acyl-carrier-protein] dehydratase (n-C10:0) | (R)-3-Hydroxydecanoyl-[acyl-carrier protein] => H2O + trans-Dec-2-enoyl-[acyl-carrier protein] | cytosol | 4.2.1.59 | - | -
enoyl-[acyl-carrier-protein] reductase (NADH) (n-C10:0) | H+ + NADH + trans-Dec-2-enoyl-[acyl-carrier protein] => Decanoyl-ACP (n-C10:0ACP) + NAD+ | cytosol | 1.3.1.9 | ERR2221122.contigs.RAST.CDS.121 | -
3-oxoacyl-[acyl-carrier-protein] synthase (n-C12:0) | Decanoyl-ACP (n-C10:0ACP) + H+ + Malonyl-[acyl-carrier protein] => 3-Oxododecanoyl-[acyl-carrier protein] + acyl carrier protein + CO2 | cytosol | 2.3.1.41 | (ERR2221122.contigs.RAST.CDS.144 or ERR2221122.contigs.RAST.CDS.302) and ERR2221122.contigs.RAST.CDS.143 | -
3-oxoacyl-[acyl-carrier-protein] reductase (n-C12:0) | 3-Oxododecanoyl-[acyl-carrier protein] + H+ + NADPH <=> (R)-3-Hydroxydodecanoyl-[acyl-carrier protein] + NADP+ | cytosol | 1.1.1.100 | ERR2221122.contigs.RAST.CDS.57 or ERR2221122.contigs.RAST.CDS.2495 or ERR2221122.contigs.RAST.CDS.916 or ERR2221122.contigs.RAST.CDS.2503 or ERR2221122.contigs.RAST.CDS.2151 | -
3-hydroxyacyl-[acyl-carrier-protein] dehydratase (n-C12:0) | (R)-3-Hydroxydodecanoyl-[acyl-carrier protein] => H2O + trans-Dodec-2-enoyl-[acyl-carrier protein] | cytosol | 4.2.1.59 | - | -
enoyl-[acyl-carrier-protein] reductase (NADH) (n-C12:0) | H+ + NADH + trans-Dodec-2-enoyl-[acyl-carrier protein] => Dodecanoyl-ACP (n-C12:0ACP) + NAD+ | cytosol | 1.3.1.9 | ERR2221122.contigs.RAST.CDS.121 | -
10-methyl-dodecanoyl-ACPmalonyl-[acyl-carrier-protein] C-acyltransferase (decarboxylating) | 10-methyl-dodecanoyl-ACP + H+ + Malonyl-[acyl-carrier protein] => 12-methyl-3-oxo-tetra-decanoyl-ACP + acyl carrier protein + CO2 | cytosol | 2.3.1.41 | ERR2221122.contigs.RAST.CDS.143 and (ERR2221122.contigs.RAST.CDS.302 or ERR2221122.contigs.RAST.CDS.144) | -
12-methyl-3-oxo-tetra-decanoyl-ACPNADP+ oxidoreductase | 12-methyl-3-oxo-tetra-decanoyl-ACP + H+ + NADPH <=> 12-methyl-3-hydroxy-tetra-decanoyl-ACP + NADP+ | cytosol | 1.1.1.100 | ERR2221122.contigs.RAST.CDS.2151 or ERR2221122.contigs.RAST.CDS.57 or ERR2221122.contigs.RAST.CDS.2495 or ERR2221122.contigs.RAST.CDS.916 or ERR2221122.contigs.RAST.CDS.2503 | -
12-methyl-3-hydroxy-tetra-decanoyl-ACP hydro-lyase | 12-methyl-3-hydroxy-tetra-decanoyl-ACP => 12-methyl-trans-tetra-dec-2-enoyl-ACP + H2O | cytosol | 4.2.1.59 | - | -
12-methyl-trans-tetra-dec-2-enoyl-ACPNAD+ oxidoreductase (A-specific) | 12-methyl-trans-tetra-dec-2-enoyl-ACP + H+ + NADH => 12-methyl-tetra-decanoyl-ACP + NAD+ | cytosol | 1.3.1.9 | ERR2221122.contigs.RAST.CDS.121 | -
12-methyl-tetra-decanoyl-ACPmalonyl-[acyl-carrier-protein] C-acyltransferase (decarboxylating) | 12-methyl-tetra-decanoyl-ACP + H+ + Malonyl-[acyl-carrier protein] => 14-methyl-3-oxo-hexa-decanoyl-ACP + acyl carrier protein + CO2 | cytosol | 2.3.1.41 | (ERR2221122.contigs.RAST.CDS.144 or ERR2221122.contigs.RAST.CDS.302) and ERR2221122.contigs.RAST.CDS.143 | -
14-methyl-3-oxo-hexa-decanoyl-ACPNADP+ oxidoreductase | 14-methyl-3-oxo-hexa-decanoyl-ACP + H+ + NADPH <=> 14-methyl-3-hydroxy-hexa-decanoyl-ACP + NADP+ | cytosol | 1.1.1.100 | ERR2221122.contigs.RAST.CDS.916 or ERR2221122.contigs.RAST.CDS.2495 or ERR2221122.contigs.RAST.CDS.57 or ERR2221122.contigs.RAST.CDS.2503 or ERR2221122.contigs.RAST.CDS.2151 | -
14-methyl-3-hydroxy-hexa-decanoyl-ACP hydro-lyase | 14-methyl-3-hydroxy-hexa-decanoyl-ACP => 14-methyl-trans-hexa-dec-2-enoyl-ACP + H2O | cytosol | 4.2.1.59 | - | -
14-methyl-trans-hexa-dec-2-enoyl-ACPNAD+ oxidoreductase (A-specific) | 14-methyl-trans-hexa-dec-2-enoyl-ACP + H+ + NADH => 14-methyl-hexa-decanoyl-ACP + NAD+ | cytosol | 1.3.1.9 | ERR2221122.contigs.RAST.CDS.121 | -
11-methyl-dodecanoyl-ACPmalonyl-[acyl-carrier-protein] C-acyltransferase (decarboxylating) | 11-methyl-dodecanoyl-ACP + H+ + Malonyl-[acyl-carrier protein] => 13-methyl-3-oxo-tetra-decanoyl-ACP + acyl carrier protein + CO2 | cytosol | 2.3.1.41 | (ERR2221122.contigs.RAST.CDS.144 or ERR2221122.contigs.RAST.CDS.302) and ERR2221122.contigs.RAST.CDS.143 | -
13-methyl-3-oxo-tetra-decanoyl-ACPNADP+ oxidoreductase | 13-methyl-3-oxo-tetra-decanoyl-ACP + H+ + NADPH <=> 13-methyl-3-hydroxy-tetra-decanoyl-ACP + NADP+ | cytosol | 1.1.1.100 | ERR2221122.contigs.RAST.CDS.2151 or ERR2221122.contigs.RAST.CDS.2495 or ERR2221122.contigs.RAST.CDS.916 or ERR2221122.contigs.RAST.CDS.57 or ERR2221122.contigs.RAST.CDS.2503 | -
13-methyl-3-hydroxy-tetra-decanoyl-ACP hydro-lyase | 13-methyl-3-hydroxy-tetra-decanoyl-ACP => 13-methyl-trans-tetra-dec-2-enoyl-ACP + H2O | cytosol | 4.2.1.59 | - | -
13-methyl-trans-tetra-dec-2-enoyl-ACPNAD+ oxidoreductase (A-specific) | 13-methyl-trans-tetra-dec-2-enoyl-ACP + H+ + NADH => 13-methyl-tetra-decanoyl-ACP + NAD+ | cytosol | 1.3.1.9 | ERR2221122.contigs.RAST.CDS.121 | -
13-methyl-tetra-decanoyl-ACPmalonyl-[acyl-carrier-protein] C-acyltransferase (decarboxylating) | 13-methyl-tetra-decanoyl-ACP + H+ + Malonyl-[acyl-carrier protein] => 15-methyl-3-oxo-hexa-decanoyl-ACP + acyl carrier protein + CO2 | cytosol | 2.3.1.41 | (ERR2221122.contigs.RAST.CDS.302 or ERR2221122.contigs.RAST.CDS.144) and ERR2221122.contigs.RAST.CDS.143 | -
15-methyl-3-oxo-hexa-decanoyl-ACPNADP+ oxidoreductase | 15-methyl-3-oxo-hexa-decanoyl-ACP + H+ + NADPH <=> 15-methyl-3-hydroxy-hexa-decanoyl-ACP + NADP+ | cytosol | 1.1.1.100 | ERR2221122.contigs.RAST.CDS.2151 or ERR2221122.contigs.RAST.CDS.2495 or ERR2221122.contigs.RAST.CDS.57 or ERR2221122.contigs.RAST.CDS.916 or ERR2221122.contigs.RAST.CDS.2503 | -
15-methyl-3-hydroxy-hexa-decanoyl-ACP hydro-lyase | 15-methyl-3-hydroxy-hexa-decanoyl-ACP => 15-methyl-trans-hexa-dec-2-enoyl-ACP + H2O | cytosol | 4.2.1.59 | - | -
15-methyl-trans-hexa-dec-2-enoyl-ACPNAD+ oxidoreductase (A-specific) | 15-methyl-trans-hexa-dec-2-enoyl-ACP + H+ + NADH => 15-methyl-hexa-decanoyl-ACP + NAD+ | cytosol | 1.3.1.9 | ERR2221122.contigs.RAST.CDS.121 | -
12-methyl-tridecanoyl-ACPmalonyl-[acyl-carrier-protein] C-acyltransferase (decarboxylating) | 12-methyl-tridecanoyl-ACP + H+ + Malonyl-[acyl-carrier protein] => 14-methyl-3-oxo-pentadecanoyl-ACP + acyl carrier protein + CO2 | cytosol | 2.3.1.41 | ERR2221122.contigs.RAST.CDS.143 and (ERR2221122.contigs.RAST.CDS.302 or ERR2221122.contigs.RAST.CDS.144) | -
14-methyl-3-oxo-pentadecanoyl-ACPNADP+ oxidoreductase | 14-methyl-3-oxo-pentadecanoyl-ACP + H+ + NADPH <=> 14-methyl-3-hydroxy-pentadecanoyl-ACP + NADP+ | cytosol | 1.1.1.100 | ERR2221122.contigs.RAST.CDS.2495 or ERR2221122.contigs.RAST.CDS.57 or ERR2221122.contigs.RAST.CDS.916 or ERR2221122.contigs.RAST.CDS.2503 or ERR2221122.contigs.RAST.CDS.2151 | -
2-methylpropionyl-ACPmalonyl-[acyl-carrier-protein] C-acyltransferase (decarboxylating) | 2-methylpropionyl-ACP,isobutyryl-ACP + H+ + Malonyl-[acyl-carrier protein] => 4-methyl-3-oxo-pentanoyl-ACP + acyl carrier protein + CO2 | cytosol | 2.3.1.41 | (ERR2221122.contigs.RAST.CDS.144 or ERR2221122.contigs.RAST.CDS.302) and ERR2221122.contigs.RAST.CDS.143 | -
4-methyl-3-oxo-pentanoyl-ACPNADP+ oxidoreductase | 4-methyl-3-oxo-pentanoyl-ACP + H+ + NADPH <=> 4-methyl-3-hydroxy-pentanoyl-ACP + NADP+ | cytosol | 1.1.1.100 | ERR2221122.contigs.RAST.CDS.2503 or ERR2221122.contigs.RAST.CDS.57 or ERR2221122.contigs.RAST.CDS.2495 or ERR2221122.contigs.RAST.CDS.916 or ERR2221122.contigs.RAST.CDS.2151 | -
3-methylbutanoyl-ACPmalonyl-[acyl-carrier-protein] C-acyltransferase (decarboxylating) | 3-methylbutanoyl-ACP,isovaleryl-ACP + H+ + Malonyl-[acyl-carrier protein] => 5-methyl-3-oxo-hexanoyl-ACP + acyl carrier protein + CO2 | cytosol | 2.3.1.41 | ERR2221122.contigs.RAST.CDS.143 and (ERR2221122.contigs.RAST.CDS.144 or ERR2221122.contigs.RAST.CDS.302) | -
5-methyl-3-oxo-hexanoyl-ACPNADP+ oxidoreductase | 5-methyl-3-oxo-hexanoyl-ACP + H+ + NADPH <=> 5-methyl-3-hydroxy-hexanoyl-ACP + NADP+ | cytosol | 1.1.1.100 | ERR2221122.contigs.RAST.CDS.2503 or ERR2221122.contigs.RAST.CDS.2495 or ERR2221122.contigs.RAST.CDS.916 or ERR2221122.contigs.RAST.CDS.57 or ERR2221122.contigs.RAST.CDS.2151 | -
5-methyl-3-hydroxy-hexanoyl-ACP hydro-lyase | 5-methyl-3-hydroxy-hexanoyl-ACP => 5-methyl-trans-hex-2-enoyl-ACP + H2O | cytosol | 4.2.1.59 | - | -
5-methyl-trans-hex-2-enoyl-ACPNAD+ oxidoreductase (A-specific) | 5-methyl-trans-hex-2-enoyl-ACP + H+ + NADH => 5-methyl-hexanoyl-ACP + NAD+ | cytosol | 1.3.1.9 | ERR2221122.contigs.RAST.CDS.121 | -
5-methyl-hexanoyl-ACPmalonyl-[acyl-carrier-protein] C-acyltransferase (decarboxylating) | 5-methyl-hexanoyl-ACP + H+ + Malonyl-[acyl-carrier protein] => 7-methyl-3-oxo-octanoyl-ACP + acyl carrier protein + CO2 | cytosol | 2.3.1.41 | ERR2221122.contigs.RAST.CDS.143 and (ERR2221122.contigs.RAST.CDS.144 or ERR2221122.contigs.RAST.CDS.302) | -
7-methyl-3-oxo-octanoyl-ACPNADP+ oxidoreductase | 7-methyl-3-oxo-octanoyl-ACP + H+ + NADPH <=> 7-methyl-3-hydroxy-octanoyl-ACP + NADP+ | cytosol | 1.1.1.100 | ERR2221122.contigs.RAST.CDS.2151 or ERR2221122.contigs.RAST.CDS.2503 or ERR2221122.contigs.RAST.CDS.57 or ERR2221122.contigs.RAST.CDS.2495 or ERR2221122.contigs.RAST.CDS.916 | -
7-methyl-3-hydroxy-octanoyl-ACP hydro-lyase | 7-methyl-3-hydroxy-octanoyl-ACP => 7-methyl-trans-oct-2-enoyl-ACP + H2O | cytosol | 4.2.1.59 | - | -
7-methyl-trans-oct-2-enoyl-ACPNAD+ oxidoreductase (A-specific) | 7-methyl-trans-oct-2-enoyl-ACP + H+ + NADH => 7-methyl-octanoyl-ACP + NAD+ | cytosol | 1.3.1.9 | ERR2221122.contigs.RAST.CDS.121 | -
7-methyl-octanoyl-ACPmalonyl-[acyl-carrier-protein] C-acyltransferase (decarboxylating) | 7-methyl-octanoyl-ACP + H+ + Malonyl-[acyl-carrier protein] => 9-methyl-3-oxo-decanoyl-ACP + acyl carrier protein + CO2 | cytosol | 2.3.1.41 | ERR2221122.contigs.RAST.CDS.143 and (ERR2221122.contigs.RAST.CDS.144 or ERR2221122.contigs.RAST.CDS.302) | -
9-methyl-3-oxo-decanoyl-ACPNADP+ oxidoreductase | 9-methyl-3-oxo-decanoyl-ACP + H+ + NADPH <=> 9-methyl-3-hydroxy-decanoyl-ACP + NADP+ | cytosol | 1.1.1.100 | ERR2221122.contigs.RAST.CDS.2503 or ERR2221122.contigs.RAST.CDS.2495 or ERR2221122.contigs.RAST.CDS.916 or ERR2221122.contigs.RAST.CDS.57 or ERR2221122.contigs.RAST.CDS.2151 | -
9-methyl-3-hydroxy-decanoyl-ACP hydro-lyase | 9-methyl-3-hydroxy-decanoyl-ACP => 9-methyl-trans-dec-2-enoyl-ACP + H2O | cytosol | 4.2.1.59 | - | -
9-methyl-trans-dec-2-enoyl-ACPNAD+ oxidoreductase (A-specific) | 9-methyl-trans-dec-2-enoyl-ACP + H+ + NADH => 9-methyl-decanoyl-ACP + NAD+ | cytosol | 1.3.1.9 | ERR2221122.contigs.RAST.CDS.121 | -
9-methyl-decanoyl-ACPmalonyl-[acyl-carrier-protein] C-acyltransferase (decarboxylating) | 9-methyl-decanoyl-ACP + H+ + Malonyl-[acyl-carrier protein] => 11-methyl-3-oxo-dodecanoyl-ACP + acyl carrier protein + CO2 | cytosol | 2.3.1.41 | (ERR2221122.contigs.RAST.CDS.302 or ERR2221122.contigs.RAST.CDS.144) and ERR2221122.contigs.RAST.CDS.143 | -
11-methyl-3-oxo-dodecanoyl-ACPNADP+ oxidoreductase | 11-methyl-3-oxo-dodecanoyl-ACP + H+ + NADPH <=> 11-methyl-3-hydroxy-dodecanoyl-ACP + NADP+ | cytosol | 1.1.1.100 | ERR2221122.contigs.RAST.CDS.2151 or ERR2221122.contigs.RAST.CDS.2503 or ERR2221122.contigs.RAST.CDS.916 or ERR2221122.contigs.RAST.CDS.2495 or ERR2221122.contigs.RAST.CDS.57 | -
11-methyl-3-hydroxy-dodecanoyl-ACP hydro-lyase | 11-methyl-3-hydroxy-dodecanoyl-ACP => 11-methyl-trans-dodec-2-enoyl-ACP + H2O | cytosol | 4.2.1.59 | - | -
11-methyl-trans-dodec-2-enoyl-ACPNAD+ oxidoreductase (A-specific) | 11-methyl-trans-dodec-2-enoyl-ACP + H+ + NADH => 11-methyl-dodecanoyl-ACP + NAD+ | cytosol | 1.3.1.9 | ERR2221122.contigs.RAST.CDS.121 | -
4-methyl-3-oxo-hexanoyl-ACPmalonyl-[acyl-carrier-protein] C-acyltransferase (decarboxylating) | 2-methylbutanoyl-ACP,2-methylbutyryl-ACP + H+ + Malonyl-[acyl-carrier protein] => 4-methyl-3-oxo-hexanoyl-ACP + acyl carrier protein + CO2 | cytosol | 2.3.1.41 | (ERR2221122.contigs.RAST.CDS.302 or ERR2221122.contigs.RAST.CDS.144) and ERR2221122.contigs.RAST.CDS.143 | -
4-methyl-3-oxo-hexanoyl-ACPNADP+ oxidoreductase | 4-methyl-3-oxo-hexanoyl-ACP + H+ + NADPH <=> 4-methyl-3-hydroxy-hexanoyl-ACP + NADP+ | cytosol | 1.1.1.100 | ERR2221122.contigs.RAST.CDS.2503 or ERR2221122.contigs.RAST.CDS.57 or ERR2221122.contigs.RAST.CDS.2495 or ERR2221122.contigs.RAST.CDS.916 or ERR2221122.contigs.RAST.CDS.2151 | -
4-methyl-3-hydroxy-hexanoyl-ACP hydro-lyase | 4-methyl-3-hydroxy-hexanoyl-ACP => 4-methyl-trans-hex-2-enoyl-ACP + H2O | cytosol | 4.2.1.59 | - | -
4-methyl-trans-hex-2-enoyl-ACPNAD+ oxidoreductase (A-specific) | 4-methyl-trans-hex-2-enoyl-ACP + H+ + NADH => 4-methyl-hexanoyl-ACP + NAD+ | cytosol | 1.3.1.9 | ERR2221122.contigs.RAST.CDS.121 | -
4-methyl-hexanoyl-ACPmalonyl-[acyl-carrier-protein] C-acyltransferase (decarboxylating) | 4-methyl-hexanoyl-ACP + H+ + Malonyl-[acyl-carrier protein] => 6-methyl-3-oxo-octanoyl-ACP + acyl carrier protein + CO2 | cytosol | 2.3.1.41 | ERR2221122.contigs.RAST.CDS.143 and (ERR2221122.contigs.RAST.CDS.144 or ERR2221122.contigs.RAST.CDS.302) | -
6-methyl-3-oxo-octanoyl-ACPNADP+ oxidoreductase | 6-methyl-3-oxo-octanoyl-ACP + H+ + NADPH <=> 6-methyl-3-hydroxy-octanoyl-ACP + NADP+ | cytosol | 1.1.1.100 | ERR2221122.contigs.RAST.CDS.2151 or ERR2221122.contigs.RAST.CDS.57 or ERR2221122.contigs.RAST.CDS.2495 or ERR2221122.contigs.RAST.CDS.916 or ERR2221122.contigs.RAST.CDS.2503 | -
6-methyl-3-hydroxy-octanoyl-ACP hydro-lyase | 6-methyl-3-hydroxy-octanoyl-ACP => 6-methyl-trans-oct-2-enoyl-ACP + H2O | cytosol | 4.2.1.59 | - | -
6-methyl-trans-oct-2-enoyl-ACPNAD+ oxidoreductase (A-specific) | 6-methyl-trans-oct-2-enoyl-ACP + H+ + NADH => 6-methyl-octanoyl-ACP + NAD+ | cytosol | 1.3.1.9 | ERR2221122.contigs.RAST.CDS.121 | -
6-methyl-octanoyl-ACPmalonyl-[acyl-carrier-protein] C-acyltransferase (decarboxylating) | 6-methyl-octanoyl-ACP + H+ + Malonyl-[acyl-carrier protein] => 8-methyl-3-oxo-decanoyl-ACP + acyl carrier protein + CO2 | cytosol | 2.3.1.41 | ERR2221122.contigs.RAST.CDS.143 and (ERR2221122.contigs.RAST.CDS.302 or ERR2221122.contigs.RAST.CDS.144) | -
8-methyl-3-oxo-decanoyl-ACPNADP+ oxidoreductase | 8-methyl-3-oxo-decanoyl-ACP + H+ + NADPH <=> 8-methyl-3-hydroxy-decanoyl-ACP + NADP+ | cytosol | 1.1.1.100 | ERR2221122.contigs.RAST.CDS.916 or ERR2221122.contigs.RAST.CDS.2495 or ERR2221122.contigs.RAST.CDS.57 or ERR2221122.contigs.RAST.CDS.2503 or ERR2221122.contigs.RAST.CDS.2151 | -
8-methyl-3-hydroxy-decanoyl-ACP hydro-lyase | 8-methyl-3-hydroxy-decanoyl-ACP => 8-methyl-trans-dec-2-enoyl-ACP + H2O | cytosol | 4.2.1.59 | - | -
8-methyl-trans-dec-2-enoyl-ACPNAD+ oxidoreductase (A-specific) | 8-methyl-trans-dec-2-enoyl-ACP + H+ + NADH => 8-methyl-decanoyl-ACP + NAD+ | cytosol | 1.3.1.9 | ERR2221122.contigs.RAST.CDS.121 | -
8-methyl-decanoyl-ACPmalonyl-[acyl-carrier-protein] C-acyltransferase (decarboxylating) | 8-methyl-decanoyl-ACP + H+ + Malonyl-[acyl-carrier protein] => 10-methyl-3-oxo-dodecanoyl-ACP + acyl carrier protein + CO2 | cytosol | 2.3.1.41 | (ERR2221122.contigs.RAST.CDS.302 or ERR2221122.contigs.RAST.CDS.144) and ERR2221122.contigs.RAST.CDS.143 | -
10-methyl-3-oxo-dodecanoyl-ACPNADP+ oxidoreductase | 10-methyl-3-oxo-dodecanoyl-ACP + H+ + NADPH <=> 10-methyl-3-hydroxy-dodecanoyl-ACP + NADP+ | cytosol | 1.1.1.100 | ERR2221122.contigs.RAST.CDS.2151 or ERR2221122.contigs.RAST.CDS.916 or ERR2221122.contigs.RAST.CDS.2495 or ERR2221122.contigs.RAST.CDS.57 or ERR2221122.contigs.RAST.CDS.2503 | -
10-methyl-3-hydroxy-dodecanoyl-ACP hydro-lyase | 10-methyl-3-hydroxy-dodecanoyl-ACP => 10-methyl-trans-dodec-2-enoyl-ACP + H2O | cytosol | 4.2.1.59 | - | -
10-methyl-trans-dodec-2-enoyl-ACPNAD+ oxidoreductase (A-specific) | 10-methyl-trans-dodec-2-enoyl-ACP + H+ + NADH => 10-methyl-dodecanoyl-ACP + NAD+ | cytosol | 1.3.1.9 | ERR2221122.contigs.RAST.CDS.121 | -
4-methyl-pentanoyl-ACPmalonyl-[acyl-carrier-protein] C-acyltransferase (decarboxylating) | 4-methyl-pentanoyl-ACP + H+ + Malonyl-[acyl-carrier protein] => 6-methyl-3-oxo-heptanoyl-ACP + acyl carrier protein + CO2 | cytosol | 2.3.1.41 | ERR2221122.contigs.RAST.CDS.143 and (ERR2221122.contigs.RAST.CDS.302 or ERR2221122.contigs.RAST.CDS.144) | -
6-methyl-3-oxo-heptanoyl-ACPNADP+ oxidoreductase | 6-methyl-3-oxo-heptanoyl-ACP + H+ + NADPH <=> 6-methyl-3-hydroxy-heptanoyl-ACP + NADP+ | cytosol | 1.1.1.100 | ERR2221122.contigs.RAST.CDS.2151 or ERR2221122.contigs.RAST.CDS.2503 or ERR2221122.contigs.RAST.CDS.916 or ERR2221122.contigs.RAST.CDS.2495 or ERR2221122.contigs.RAST.CDS.57 | -
3-oxoacyl-[acyl-carrier-protein] synthase (n-C6:0) | Butyryl-ACP (n-C4:0ACP) + H+ + Malonyl-[acyl-carrier protein] => 3-Oxohexanoyl-[acyl-carrier protein] + acyl carrier protein + CO2 | cytosol | 2.3.1.41 | (ERR2221122.contigs.RAST.CDS.144 or ERR2221122.contigs.RAST.CDS.302) and ERR2221122.contigs.RAST.CDS.143 | -
3-oxoacyl-[acyl-carrier-protein] reductase (n-C6:0) | 3-Oxohexanoyl-[acyl-carrier protein] + H+ + NADPH <=> (R)-3-Hydroxyhexanoyl-[acyl-carrier protein] + NADP+ | cytosol | 1.1.1.100 | ERR2221122.contigs.RAST.CDS.2503 or ERR2221122.contigs.RAST.CDS.916 or ERR2221122.contigs.RAST.CDS.2495 or ERR2221122.contigs.RAST.CDS.57 or ERR2221122.contigs.RAST.CDS.2151 | -
3-hydroxyacyl-[acyl-carrier-protein] dehydratase (n-C6:0) | (R)-3-Hydroxyhexanoyl-[acyl-carrier protein] => H2O + trans-Hex-2-enoyl-[acyl-carrier protein] | cytosol | 4.2.1.59 | - | -
enoyl-[acyl-carrier-protein] reductase (NADH) (n-C6:0) | H+ + NADH + trans-Hex-2-enoyl-[acyl-carrier protein] => Hexanoyl-ACP (n-C6:0ACP) + NAD+ | cytosol | 1.3.1.9 | ERR2221122.contigs.RAST.CDS.121 | -
3-oxoacyl-[acyl-carrier-protein] synthase (n-C8:0) | H+ + Hexanoyl-ACP (n-C6:0ACP) + Malonyl-[acyl-carrier protein] => 3-Oxooctanoyl-[acyl-carrier protein] + acyl carrier protein + CO2 | cytosol | 2.3.1.41 | ERR2221122.contigs.RAST.CDS.143 and (ERR2221122.contigs.RAST.CDS.144 or ERR2221122.contigs.RAST.CDS.302) | -
3-oxoacyl-[acyl-carrier-protein] reductase (n-C8:0) | 3-Oxooctanoyl-[acyl-carrier protein] + H+ + NADPH <=> (R)-3-Hydroxyoctanoyl-[acyl-carrier protein] + NADP+ | cytosol | 1.1.1.100 | ERR2221122.contigs.RAST.CDS.2151 or ERR2221122.contigs.RAST.CDS.916 or ERR2221122.contigs.RAST.CDS.2495 or ERR2221122.contigs.RAST.CDS.57 or ERR2221122.contigs.RAST.CDS.2503 | -
3-hydroxyacyl-[acyl-carrier-protein] dehydratase (n-C8:0) | (R)-3-Hydroxyoctanoyl-[acyl-carrier protein] => H2O + trans-Oct-2-enoyl-[acyl-carrier protein] | cytosol | 4.2.1.59 | - | -
enoyl-[acyl-carrier-protein] reductase (NADH) (n-C8:0) | H+ + NADH + trans-Oct-2-enoyl-[acyl-carrier protein] => NAD+ + Octanoyl-ACP (n-C8:0ACP) | cytosol | 1.3.1.9 | ERR2221122.contigs.RAST.CDS.121 | -
6-methyl-heptanoyl-ACPmalonyl-[acyl-carrier-protein] C-acyltransferase (decarboxylating) | 6-methyl-heptanoyl-ACP + H+ + Malonyl-[acyl-carrier protein] => 8-methyl-3-oxo-nonanoyl-ACP + acyl carrier protein + CO2 | cytosol | 2.3.1.41 | ERR2221122.contigs.RAST.CDS.143 and (ERR2221122.contigs.RAST.CDS.302 or ERR2221122.contigs.RAST.CDS.144) | -
8-methyl-3-oxo-nonanoyl-ACPNADP+ oxidoreductase | 8-methyl-3-oxo-nonanoyl-ACP + H+ + NADPH <=> 8-methyl-3-hydroxy-nonanoyl-ACP + NADP+ | cytosol | 1.1.1.100 | ERR2221122.contigs.RAST.CDS.2503 or ERR2221122.contigs.RAST.CDS.916 or ERR2221122.contigs.RAST.CDS.2495 or ERR2221122.contigs.RAST.CDS.57 or ERR2221122.contigs.RAST.CDS.2151 | -
8-methyl-nonanoyl-ACPmalonyl-[acyl-carrier-protein] C-acyltransferase (decarboxylating) | 8-methyl-nonanoyl-ACP + H+ + Malonyl-[acyl-carrier protein] => 10-methyl-3-oxo-undecanoyl-ACP + acyl carrier protein + CO2 | cytosol | 2.3.1.41 | (ERR2221122.contigs.RAST.CDS.302 or ERR2221122.contigs.RAST.CDS.144) and ERR2221122.contigs.RAST.CDS.143 | -
10-methyl-3-oxo-undecanoyl-ACPNADP+ oxidoreductase | 10-methyl-3-oxo-undecanoyl-ACP + H+ + NADPH <=> 10-methyl-3-hydroxy-undecanoyl-ACP + NADP+ | cytosol | 1.1.1.100 | ERR2221122.contigs.RAST.CDS.2495 or ERR2221122.contigs.RAST.CDS.57 or ERR2221122.contigs.RAST.CDS.916 or ERR2221122.contigs.RAST.CDS.2503 or ERR2221122.contigs.RAST.CDS.2151 | -
beta-ketoacyl-ACP synthase | Acetyl-ACP + H+ + Malonyl-[acyl-carrier protein] => acyl carrier protein + Acetoacetyl-ACP + CO2 | cytosol | 2.3.1.41 | ERR2221122.contigs.RAST.CDS.143 and (ERR2221122.contigs.RAST.CDS.144 or ERR2221122.contigs.RAST.CDS.302) | -
3-oxoacyl-[acyl-carrier-protein] reductase (n-C4:0) | Acetoacetyl-ACP + H+ + NADPH <=> (3R)-3-Hydroxyacyl-[acyl-carrier protein] + NADP+ | cytosol | 1.1.1.100 | ERR2221122.contigs.RAST.CDS.2503 or ERR2221122.contigs.RAST.CDS.2495 or ERR2221122.contigs.RAST.CDS.57 or ERR2221122.contigs.RAST.CDS.916 or ERR2221122.contigs.RAST.CDS.2151 | -
3-hydroxyacyl-[acyl-carrier-protein] dehydratase (n-C4:0) | (3R)-3-Hydroxyacyl-[acyl-carrier protein] => But-2-enoyl-[acyl-carrier protein] + H2O | cytosol | 4.2.1.59 | - | -
enoyl-[acyl-carrier-protein] reductase (NADH) (n-C4:0) | But-2-enoyl-[acyl-carrier protein] + H+ + NADH => Butyryl-ACP (n-C4:0ACP) + NAD+ | cytosol | 1.3.1.9 | ERR2221122.contigs.RAST.CDS.121 | -
12-methyl-trans-tridec-2-enoyl-ACPNAD+ oxidoreductase (A-specific) | 12-methyl-trans-tridec-2-enoyl-ACP + H+ + NADH => 12-methyl-tridecanoyl-ACP + NAD+ | cytosol | 1.3.1.9 | ERR2221122.contigs.RAST.CDS.121 | -
14-methyl-trans-pentadec-2-enoyl-ACPNAD+ oxidoreductase (A-specific) | 14-methyl-trans-pentadec-2-enoyl-ACP + H+ + NADH => 14-methyl-pentadecanoyl-ACP + NAD+ | cytosol | 1.3.1.9 | ERR2221122.contigs.RAST.CDS.121 | -
4-methyl-trans-pent-2-enoyl-ACPNAD+ oxidoreductase (A-specific) | 4-methyl-trans-pent-2-enoyl-ACP + H+ + NADH => 4-methyl-pentanoyl-ACP + NAD+ | cytosol | 1.3.1.9 | ERR2221122.contigs.RAST.CDS.121 | -
6-methyl-trans-hept-2-enoyl-ACPNAD+ oxidoreductase (A-specific) | 6-methyl-trans-hept-2-enoyl-ACP + H+ + NADH => 6-methyl-heptanoyl-ACP + NAD+ | cytosol | 1.3.1.9 | ERR2221122.contigs.RAST.CDS.121 | -
8-methyl-trans-non-2-enoyl-ACPNAD+ oxidoreductase (A-specific) | 8-methyl-trans-non-2-enoyl-ACP + H+ + NADH => 8-methyl-nonanoyl-ACP + NAD+ | cytosol | 1.3.1.9 | ERR2221122.contigs.RAST.CDS.121 | -
3-hydroxyacyl-CoA ((R)-3-hydroxybutanoyl-CoA) | (R)-3-hydroxybutanoyl-CoA(4-) <=> crotonoyl-CoA(4-) + H2O | cytosol | 4.2.1.55 | ERR2221122.contigs.RAST.CDS.611 | -
2-Methylprop-2-enoyl-CoA (2-Methylbut-2-enoyl-CoA) | 2-methylcrotonoyl-CoA(4-) + H2O <=> (2S,3S)-3-hydroxy-2-methylbutanoyl-CoA(4-) | cytosol | 4.2.1.17 | ERR2221122.contigs.RAST.CDS.1290 | -
3-hydroxyacyl-CoA dehydrogenase (2-Methylacetoacetyl-CoA) | (2S,3S)-3-hydroxy-2-methylbutanoyl-CoA(4-) + NAD+ <=> 2-methylacetoacetyl-CoA(4-) + H+ + NADH | cytosol | 1.1.1.35 | (ERR2221122.contigs.RAST.CDS.1572 or ERR2221122.contigs.RAST.CDS.612 or ERR2221122.contigs.RAST.CDS.1615 or ERR2221122.contigs.RAST.CDS.1290) and ERR2221122.contigs.RAST.CDS.1290 | -
Fatty-Acid- Coenzyme A Ligase (Tetradecanoate) | ATP + CoA + tetradecanoate (n-C14:0) => AMP + Diphosphate + Tetradecanoyl-CoA (n-C14:0CoA) | cytosol | 6.2.1.3 | ERR2221122.contigs.RAST.CDS.1217 or ERR2221122.contigs.RAST.CDS.1092 or ERR2221122.contigs.RAST.CDS.1292 or ERR2221122.contigs.RAST.CDS.1628 | -
C160 Fatty Acid Activation | ATP + CoA + Hexadecanoate (n-C16:0) => AMP + Palmitoyl-CoA (n-C16:0CoA) + Diphosphate | cytosol | 6.2.1.3 | ERR2221122.contigs.RAST.CDS.1217 or ERR2221122.contigs.RAST.CDS.1628 or ERR2221122.contigs.RAST.CDS.1092 or ERR2221122.contigs.RAST.CDS.1292 | -
Fatty-Acid- Coenzyme A Ligase (Hexadecenoate) | ATP + CoA + Hexadecenoate (n-C16:1) <=> AMP + Hexadecenoyl-CoA (n-C16:1CoA) + Diphosphate | cytosol | - | ERR2221122.contigs.RAST.CDS.1217 or ERR2221122.contigs.RAST.CDS.1092 or ERR2221122.contigs.RAST.CDS.1292 or ERR2221122.contigs.RAST.CDS.1628 | -
C180 Fatty Acid Activation | ATP + CoA + octadecanoate (n-C18:0) => AMP + Diphosphate + Stearoyl-CoA (n-C18:0CoA) | cytosol | 6.2.1.3 | ERR2221122.contigs.RAST.CDS.1292 or ERR2221122.contigs.RAST.CDS.1092 or ERR2221122.contigs.RAST.CDS.1628 or ERR2221122.contigs.RAST.CDS.1217 | -
C181 Fatty Acid Activation | ATP + CoA + octadecenoate (n-C18:1) => AMP + Octadecenoyl-CoA (n-C18:1CoA) + Diphosphate | cytosol | 6.2.1.3 | ERR2221122.contigs.RAST.CDS.1292 or ERR2221122.contigs.RAST.CDS.1092 or ERR2221122.contigs.RAST.CDS.1628 or ERR2221122.contigs.RAST.CDS.1217 | -
fatty-acid--CoA ligase (ANTEISO15) | ATP + CoA + Fatty acid (Anteiso-C15:0) <=> fa4coa,Anteiso-C15:0 CoA Anteisopentadecanoyl-CoA + AMP + Diphosphate | cytosol | 6.2.1.3 | ERR2221122.contigs.RAST.CDS.1217 or ERR2221122.contigs.RAST.CDS.1628 or ERR2221122.contigs.RAST.CDS.1092 or ERR2221122.contigs.RAST.CDS.1292 | -
fatty-acid--CoA ligase (ANTEISO17) | ATP + CoA + Fatty acid (Anteiso-C17:0) <=> fa12coa,Anteiso-C17:0 CoA Anteisoheptadecanoyl-CoA + AMP + Diphosphate | cytosol | 6.2.1.3 | ERR2221122.contigs.RAST.CDS.1292 or ERR2221122.contigs.RAST.CDS.1092 or ERR2221122.contigs.RAST.CDS.1628 or ERR2221122.contigs.RAST.CDS.1217 | -
fatty-acid--CoA ligase (ISO14) | ATP + CoA + Fatty acid (Iso-C14:0) <=> AMP + fa1coa,Iso-C14:0 CoA Isotetradecanoyl-CoA + Diphosphate | cytosol | 6.2.1.3 | ERR2221122.contigs.RAST.CDS.1628 or ERR2221122.contigs.RAST.CDS.1092 or ERR2221122.contigs.RAST.CDS.1292 or ERR2221122.contigs.RAST.CDS.1217 | -
fatty-acid--CoA ligase (ISO15) | ATP + CoA + Fatty acid (Iso-C15:0) <=> AMP + fa3coa,Iso-C15:0 CoA Isopentadecanoyl-CoA + Diphosphate | cytosol | 6.2.1.3 | ERR2221122.contigs.RAST.CDS.1292 or ERR2221122.contigs.RAST.CDS.1092 or ERR2221122.contigs.RAST.CDS.1628 or ERR2221122.contigs.RAST.CDS.1217 | -
fatty-acid--CoA ligase (ISO16) | ATP + CoA + Fatty acid (iso-C16:0) <=> AMP + fa6coa,Iso-C16:0 CoA Isohexadecanoyl-CoA + Diphosphate | cytosol | 6.2.1.3 | ERR2221122.contigs.RAST.CDS.1092 or ERR2221122.contigs.RAST.CDS.1292 or ERR2221122.contigs.RAST.CDS.1628 or ERR2221122.contigs.RAST.CDS.1217 | -
fatty-acid--CoA ligase (ISO17) | ATP + CoA + Fatty acid (Iso-C17:0) <=> AMP + fa11coa, Iso-C17:0 CoA Isoheptadecanoyl-CoA + Diphosphate | cytosol | 6.2.1.3 | ERR2221122.contigs.RAST.CDS.1092 or ERR2221122.contigs.RAST.CDS.1292 or ERR2221122.contigs.RAST.CDS.1628 or ERR2221122.contigs.RAST.CDS.1217 | -
3-hydroxyacyl-CoA dehydrogenase (acetoacetyl-CoA) | Acetoacetyl-CoA + H+ + NADH <=> (S)-3-hydroxybutanoyl-CoA(4-) + NAD+ | cytosol | 1.1.1.35 | ERR2221122.contigs.RAST.CDS.1290 and (ERR2221122.contigs.RAST.CDS.1615 or ERR2221122.contigs.RAST.CDS.1290 or ERR2221122.contigs.RAST.CDS.1572 or ERR2221122.contigs.RAST.CDS.612) | -
3-hydroxyacyl-CoA dehydrogenase (3-oxohexanoyl-CoA) | 3-Oxohexanoyl-CoA + H+ + NADH <=> (S)-3-Hydroxyhexanoyl-CoA + NAD+ | cytosol | 1.1.1.35 | ERR2221122.contigs.RAST.CDS.1290 and (ERR2221122.contigs.RAST.CDS.1615 or ERR2221122.contigs.RAST.CDS.1290 or ERR2221122.contigs.RAST.CDS.1572 or ERR2221122.contigs.RAST.CDS.612) | -
3-hydroxyacyl-CoA dehydrogenase (3-oxooctanoyl-CoA) | 3-Oxooctanoyl-CoA + H+ + NADH <=> (S)-3-Hydroxyoctanoyl-CoA + NAD+ | cytosol | 1.1.1.35 | (ERR2221122.contigs.RAST.CDS.1572 or ERR2221122.contigs.RAST.CDS.612 or ERR2221122.contigs.RAST.CDS.1615 or ERR2221122.contigs.RAST.CDS.1290) and ERR2221122.contigs.RAST.CDS.1290 | -
3-hydroxyacyl-CoA dehydrogenase (3-oxodecanoyl-CoA) | 3-Oxodecanoyl-CoA + H+ + NADH <=> (S)-3-Hydroxydecanoyl-CoA + NAD+ | cytosol | 1.1.1.35 | (ERR2221122.contigs.RAST.CDS.1290 or ERR2221122.contigs.RAST.CDS.1615 or ERR2221122.contigs.RAST.CDS.612 or ERR2221122.contigs.RAST.CDS.1572) and ERR2221122.contigs.RAST.CDS.1290 | -
3-hydroxyacyl-CoA dehydrogenase (3-oxododecanoyl-CoA) | 3-Oxododecanoyl-CoA + H+ + NADH <=> (S)-3-Hydroxydodecanoyl-CoA + NAD+ | cytosol | 1.1.1.35 | (ERR2221122.contigs.RAST.CDS.612 or ERR2221122.contigs.RAST.CDS.1572 or ERR2221122.contigs.RAST.CDS.1290 or ERR2221122.contigs.RAST.CDS.1615) and ERR2221122.contigs.RAST.CDS.1290 | -
3-hydroxyacyl-CoA dehydrogenase (3-oxotetradecanoyl-CoA) | 3-Oxotetradecanoyl-CoA + H+ + NADH <=> (S)-3-Hydroxytetradecanoyl-CoA + NAD+ | cytosol | 1.1.1.35 | (ERR2221122.contigs.RAST.CDS.1572 or ERR2221122.contigs.RAST.CDS.612 or ERR2221122.contigs.RAST.CDS.1615 or ERR2221122.contigs.RAST.CDS.1290) and ERR2221122.contigs.RAST.CDS.1290 | -
3-hydroxyacyl-CoA dehydrogenase (3-oxohexadecanoyl-CoA) | 3-oxopalmitoyl-CoA(4-) + H+ + NADH <=> (S)-3-Hydroxyhexadecanoyl-CoA + NAD+ | cytosol | 1.1.1.35 | (ERR2221122.contigs.RAST.CDS.1615 or ERR2221122.contigs.RAST.CDS.1290 or ERR2221122.contigs.RAST.CDS.1572 or ERR2221122.contigs.RAST.CDS.612) and ERR2221122.contigs.RAST.CDS.1290 | -
3-hydroxyadipyl-CoA dehydrogenase (NADH) | (3S)-3-Hydroxyadipyl-CoA + NAD+ => H+ + NADH + 3-Oxoadipyl-CoA | cytosol | 1.1.1.35 | (ERR2221122.contigs.RAST.CDS.1290 or ERR2221122.contigs.RAST.CDS.1615 or ERR2221122.contigs.RAST.CDS.612 or ERR2221122.contigs.RAST.CDS.1572) and ERR2221122.contigs.RAST.CDS.1290 | -

Genes: ERR2221122.contigs.RAST.CDS.916, ERR2221122.contigs.RAST.CDS.2495, ERR2221122.contigs.RAST.CDS.57, ERR2221122.contigs.RAST.CDS.2503, ERR2221122.contigs.RAST.CDS.2151, ERR2221122.contigs.RAST.CDS.143, ERR2221122.contigs.RAST.CDS.302, ERR2221122.contigs.RAST.CDS.144, ERR2221122.contigs.RAST.CDS.121, ERR2221122.contigs.RAST.CDS.611, ERR2221122.contigs.RAST.CDS.1290, ERR2221122.contigs.RAST.CDS.1217, ERR2221122.contigs.RAST.CDS.1092, ERR2221122.contigs.RAST.CDS.1292, ERR2221122.contigs.RAST.CDS.1628, ERR2221122.contigs.RAST.CDS.1615, ERR2221122.contigs.RAST.CDS.1572, ERR2221122.contigs.RAST.CDS.612